3-deoxy-D-manno-octulosonate biosynthesis in Cupriavidus phytorum

Class: Carbohydrate biosynthesis. Proteins placed by automatic annotation (unreviewed entries).

Sub-pathway: 3-deoxy-D-manno-octulosonate from D-ribulose 5-phosphate
Step 2 of 3: 3-deoxy-8-phosphooctulonate synthase (EC 2.5.1.55). Genes: kdsA (C7416_10721, A0A2W7P4P1), kdsA (C7416_105184, A0A2W7PII7)
  D-arabinose 5-phosphate + phosphoenolpyruvate + H2O = 3-deoxy-alpha-D-manno-2-octulosonate-8-phosphate + phosphate [RHEA:14053]
